Glycerol degradation via glycerol kinase pathway in Oceanobacillus piezotolerans

Class: Polyol metabolism. Proteins placed by automatic annotation (unreviewed entries).

Sub-pathway: sn-glycerol 3-phosphate from glycerol
Step 1 of 1: glycerol kinase (EC 2.7.1.30). Genes: glpK (D8M04_05340, A0A498DFC7)
  glycerol + ATP = sn-glycerol 3-phosphate + ADP + H(+) [RHEA:21644]

Sub-pathway: glycerone phosphate from sn-glycerol 3-phosphate (anaerobic route)
Step 1 of 1: glycerol-3-phosphate dehydrogenase (EC 1.1.5.3). Genes: D8M04_12975 (A0A498D7P9), D8M04_05320 (A0A498DCD4)
  a quinone + sn-glycerol 3-phosphate = dihydroxyacetone phosphate + a quinol [RHEA:18977]
